Organism: Homo sapiens

Components:
- CARMIL1 (F-actin-uncapping protein LRRC16A, UniProt Q5VZK9)
- PARM1 (Prostate androgen-regulated mucin-like protein 1, UniProt Q6UWI2)

hu.MAP: huMAP3_03381.1
Evidence: machine learning method evidence used in automatic assertion (ECO:0008004)

Complex: Predicted complex CARMIL1-PARM1
Complex Portal accession: CPX-23110